Ectoine biosynthesis in Salipaludibacillus keqinensis

Class: Amine and polyamine biosynthesis. Proteins placed by automatic annotation (unreviewed entries).

Sub-pathway: L-ectoine from L-aspartate 4-semialdehyde
Step 1 of 3: diaminobutyrate--2-oxoglutarate transaminase (EC 2.6.1.76). Genes: ectB (CR194_06460, A0A323TJ79)
  L-2,4-diaminobutanoate + 2-oxoglutarate = L-aspartate 4-semialdehyde + L-glutamate [RHEA:11160]
Step 2 of 3: diaminobutyrate acetyltransferase (EC 2.3.1.178). Genes: ectA (CR194_06465, A0A323TRI1)
  L-2,4-diaminobutanoate + acetyl-CoA = (2S)-4-acetamido-2-aminobutanoate + CoA + H(+) [RHEA:16901]
Step 3 of 3: ectoine synthase (EC 4.2.1.108). Genes: ectC (CR194_06455, A0A323TJJ7)
  (2S)-4-acetamido-2-aminobutanoate = L-ectoine + H2O [RHEA:17281]
